Organism: Lonicera japonica
Source: MapMan bin assignment (PLAZA 5.0)

Genes assigned to this bin (1):
- Lju41A37T48

MapMan bin: DNA damage response > DNA repair polymerase activities > DNA polymerase zeta heterodimer > processivity subunit REV7
Identifier: 14.2.6.2
Parent bin: DNA damage response > DNA repair polymerase activities > DNA polymerase zeta heterodimer
